NAD(+) biosynthesis in Homarus americanus

Class: Cofactor biosynthesis. Proteins placed by automatic annotation (unreviewed entries).

Sub-pathway: nicotinamide D-ribonucleotide from 5-phospho-alpha-D-ribose 1-diphosphate and nicotinamide
Step 1 of 1: nicotinamide phosphoribosyltransferase (EC 2.4.2.12). Genes: Nampt-L2 (Hamer_G008057, A0A8J5MSS9)
  beta-nicotinamide D-ribonucleotide + diphosphate = 5-phospho-alpha-D-ribose 1-diphosphate + nicotinamide + H(+) [RHEA:16149]

Sub-pathway: nicotinate D-ribonucleotide from nicotinate
Step 1 of 1: nicotinate phosphoribosyltransferase (EC 6.3.4.21). Genes: Naprt-L (Hamer_G012569, A0A8J5KPE8)
  5-phospho-alpha-D-ribose 1-diphosphate + nicotinate + ATP + H2O = nicotinate beta-D-ribonucleotide + ADP + phosphate + diphosphate [RHEA:36163]

Sub-pathway: quinolinate from L-kynurenine
Step 2 of 3: kynureninase (EC 3.7.1.3). Genes: kynu-L (Hamer_G009667, A0A8J5T318)
  3-hydroxy-L-kynurenine + H2O = 3-hydroxyanthranilate + L-alanine + H(+) [RHEA:25143]
  L-kynurenine + H2O = anthranilate + L-alanine + H(+) [RHEA:16813]

Not placed at a step:
Other members. Genes: Nadsyn-L1 (Hamer_G019861, A0A8J5JJH6), Nadsyn-L2 (Hamer_G024151, A0A8J5KEF9), Nampt-L1 (Hamer_G008017, A0A8J5MT53), Nampt-L3 (Hamer_G011806, A0A8J5MWS4)
